A KEGG organism pathway
Organism: Shewanella livingstonensis (Prokaryotes > Bacteria > other Gammaproteobacteria > Shewanella)
Genes are placed on KEGG's reference pathway by orthology. The organism may not use every step.

Reaction sequence 1
1. GTP => 2,5-Diamino-6-(5-phospho-D-ribosylamino)pyrimidin-4(3H)-one. GTP + 4 H2O <=> Formate + 2,5-Diamino-6-(5-phospho-D-ribosylamino)pyrimidin-4(3H)-one + 2 Orthophosphate (R00425, EC 3.5.4.25). Catalysed by GTP cyclohydrolase II: ribA (EGC82_08910); 3,4-dihydroxy 2-butanone 4-phosphate synthase / GTP cyclohydrolase II: ribB (EGC82_06860).
2. 2,5-Diamino-6-(5-phospho-D-ribosylamino)pyrimidin-4(3H)-one => 5-Amino-6-(5'-phosphoribosylamino)uracil. 2,5-Diamino-6-(5-phospho-D-ribosylamino)pyrimidin-4(3H)-one + H2O <=> 5-Amino-6-(5'-phosphoribosylamino)uracil + Ammonia (R03459, EC 3.5.4.26). Catalysed by diaminohydroxyphosphoribosylaminopyrimidine deaminase / 5-amino-6-(5-phosphoribosylamino)uracil reductase: ribD (EGC82_06850).
3. 5-Amino-6-(5'-phosphoribosylamino)uracil => 5-Amino-6-(5'-phospho-D-ribitylamino)uracil. 5-Amino-6-(5'-phospho-D-ribitylamino)uracil + NADP+ <=> 5-Amino-6-(5'-phosphoribosylamino)uracil + NADPH + H+ (R03458, EC 1.1.1.193). Catalysed by diaminohydroxyphosphoribosylaminopyrimidine deaminase / 5-amino-6-(5-phosphoribosylamino)uracil reductase: ribD.
4. 5-Amino-6-(5'-phospho-D-ribitylamino)uracil => 5-Amino-6-(1-D-ribitylamino)uracil. 5-Amino-6-(5'-phospho-D-ribitylamino)uracil + H2O <=> 5-Amino-6-(1-D-ribitylamino)uracil + Orthophosphate (R07280, EC 3.1.3.104). Catalysed by FMN hydrolase / 5-amino-6-(5-phospho-D-ribitylamino)uracil phosphatase: EGC82_03750.
5. New starting compound: D-Ribulose 5-phosphate => L-3,4-Dihydroxybutan-2-one 4-phosphate. D-Ribulose 5-phosphate <=> L-3,4-Dihydroxybutan-2-one 4-phosphate + Formate (R07281, EC 4.1.99.12). Catalysed by 3,4-dihydroxy 2-butanone 4-phosphate synthase: EGC82_02315; 3,4-dihydroxy 2-butanone 4-phosphate synthase / GTP cyclohydrolase II: ribB.
6. 5-Amino-6-(1-D-ribitylamino)uracil + L-3,4-Dihydroxybutan-2-one 4-phosphate => 6,7-Dimethyl-8-(D-ribityl)lumazine. 5-Amino-6-(1-D-ribitylamino)uracil + L-3,4-Dihydroxybutan-2-one 4-phosphate <=> 6,7-Dimethyl-8-(D-ribityl)lumazine + 2 H2O + Orthophosphate (R04457, EC 2.5.1.78). Catalysed by 6,7-dimethyl-8-ribityllumazine synthase: EGC82_06865.
7. 6,7-Dimethyl-8-(D-ribityl)lumazine => Riboflavin. 2 6,7-Dimethyl-8-(D-ribityl)lumazine <=> Riboflavin + 5-Amino-6-(1-D-ribitylamino)uracil (R00066, EC 2.5.1.9). Catalysed by riboflavin synthase: EGC82_06855, EGC82_11425.
8. Riboflavin => FMN. ATP + Riboflavin <=> ADP + FMN (R00549, EC 2.7.1.26). Catalysed by riboflavin kinase / FMN adenylyltransferase: EGC82_16630.
9. FMN => FAD. ATP + FMN <=> Diphosphate + FAD (R00161, EC 2.7.7.2). Catalysed by riboflavin kinase / FMN adenylyltransferase: EGC82_16630.

Further reactions
* FMN => Riboflavin. FMN + H2O <=> Riboflavin + Orthophosphate (R00548, EC 3.1.3.102). Catalysed by FMN hydrolase / 5-amino-6-(5-phospho-D-ribitylamino)uracil phosphatase: EGC82_03750.
* Riboflavin => Reduced riboflavin. Reduced riboflavin + NADP+ <=> Riboflavin + NADPH + H+ (R05707, EC 1.5.1.41). Catalysed by NAD(P)H-flavin reductase: EGC82_19270.
* FMN => Reduced FMN. Reduced FMN + NAD+ <=> FMN + NADH + H+ (R05705, EC 1.5.1.41). Catalysed by NAD(P)H-flavin reductase: EGC82_19270.
* Dimethylallyl phosphate + Reduced FMN => Prenylated FMNH2. Dimethylallyl phosphate + Reduced FMN <=> Prenylated FMNH2 + Orthophosphate (R11225, EC 2.5.1.129). Catalysed by flavin prenyltransferase: EGC82_04745.
* Riboflavin => Reduced riboflavin. Reduced riboflavin + NAD+ <=> Riboflavin + NADH + H+ (R09750, EC 1.5.1.41). Catalysed by NAD(P)H-flavin reductase: EGC82_19270.
* Dimethylallyl diphosphate => Dimethylallyl phosphate. Dimethylallyl diphosphate + H2O <=> Dimethylallyl phosphate + Orthophosphate (R12896, EC 3.6.1.-). Catalysed by ADP-ribose diphosphatase: EGC82_18995; phosphatase NudJ: EGC82_09840.

Compounds on the reference map, across all species
FAD; GTP; FMN; D-Ribulose 5-phosphate; Dimethylallyl diphosphate; Riboflavin; Ribitol; Reduced riboflavin; 5-Amino-6-(5'-phosphoribosylamino)uracil; 2,5-Diamino-6-(5-phospho-D-ribosylamino)pyrimidin-4(3H)-one; FADH2; Prenol; Lumichrome; Reduced FMN; Dimethylbenzimidazole; 6,7-Dimethyl-8-(D-ribityl)lumazine; 5-Amino-6-(5'-phospho-D-ribitylamino)uracil; 5-Amino-6-(1-D-ribitylamino)uracil; 7-Hydroxy-6-methyl-8-ribityllumazine; L-3,4-Dihydroxybutan-2-one 4-phosphate; 2-Amino-5-formylamino-6-(5-phospho-D-ribosylamino)pyrimidin-4(3H)-one; 2,5-Diamino-6-(5-phospho-D-ribitylamino)pyrimidin-4(3H)-one; Dimethylallyl phosphate; Prenylated FMNH2

This pathway is Riboflavin metabolism - Shewanella livingstonensis.
KEGG pathway slj00740
Class: Metabolism > Metabolism of cofactors and vitamins

Modules complete in this genome
* Riboflavin biosynthesis, plants and bacteria, GTP => riboflavin/FMN/FAD (M00125)

Related pathways
* Pentose phosphate pathway; Pentose and glucuronate interconversions; Purine metabolism; Porphyrin metabolism; Terpenoid backbone biosynthesis
